Organism: Miniimonas arenae. Proteins placed by automatic annotation (unreviewed entries).

Member: glucuronate isomerase (EC 5.3.1.12). Genes: uxaC (FH969_04925, A0A5C5BCP1)
  D-glucuronate = D-fructuronate [RHEA:13049]
Member: mannonate dehydratase (EC 4.2.1.8). Genes: uxuA (FH969_09030, A0A5C5BD22)
  D-mannonate = 2-dehydro-3-deoxy-D-gluconate + H2O [RHEA:20097]

Pathway: pentose and glucuronate interconversion (carbohydrate metabolism) in Miniimonas arenae.
